L-kynurenine degradation in Grus americana

Class: Amino-acid degradation. Proteins placed by automatic annotation (unreviewed entries).

Sub-pathway: kynurenate from L-kynurenine
Step 1 of 2: kynurenine--oxoglutarate transaminase (EC 2.6.1.7); cysteine-S-conjugate beta-lyase (EC 4.4.1.13); kynurenine--glyoxylate transaminase (EC 2.6.1.63). Genes: Kyat3 (GRUAME_R08064, A0A850U9H5)
  L-kynurenine + 2-oxoglutarate = kynurenate + L-glutamate + H2O [RHEA:65560]
  an S-substituted L-cysteine + H2O = a thiol + pyruvate + NH4(+) [RHEA:18121]
  L-kynurenine + glyoxylate = kynurenate + glycine + H2O [RHEA:65896]
  3-hydroxy-L-kynurenine + glyoxylate = xanthurenate + glycine + H2O [RHEA:65900]
